Tetrahydrofolate biosynthesis in Eudyptula minor

Class: Cofactor biosynthesis. Proteins placed by automatic annotation (unreviewed entries).

Sub-pathway: 5,6,7,8-tetrahydrofolate from 7,8-dihydrofolate
Step 1 of 1: dihydrofolate reductase (EC 1.5.1.3). Genes: DHFR (FQV19_0016837, A0A8J4JKV5)
  (6S)-5,6,7,8-tetrahydrofolate + NADP(+) = 7,8-dihydrofolate + NADPH + H(+) [RHEA:15009]
